A KEGG organism pathway
Organism: Candidatus Njordibacter sp. Uisw_002 (Prokaryotes > Bacteria > other Gammaproteobacteria > Njordibacter)
Genes are placed on KEGG's reference pathway by orthology. The organism may not use every step.
Only part of this genome's gene assignments is listed here.

[Reactions]
L-Tyrosine <=> 3-(4-Hydroxyphenyl)pyruvate. L-Tyrosine + 2-Oxoglutarate <=> 3-(4-Hydroxyphenyl)pyruvate + L-Glutamate (R00734, EC 2.6.1.1, 2.6.1.9). Catalysed by aspartate aminotransferase: ABXT42_04210; aspartate aminotransferase: ABXT42_05000; histidinol-phosphate aminotransferase: hisC (ABXT42_08850).
Prephenate => 3-(4-Hydroxyphenyl)pyruvate. Prephenate + NAD+ <=> 3-(4-Hydroxyphenyl)pyruvate + CO2 + NADH + H+ (R01728, EC 1.3.1.12). Catalysed by cyclohexadieny/prephenate dehydrogenase / 3-phosphoshikimate 1-carboxyvinyltransferase: ABXT42_04440.

This pathway is Novobiocin biosynthesis - Candidatus Njordibacter sp. Uisw_002.
KEGG pathway njo00401
Class: Metabolism > Biosynthesis of other secondary metabolites
